Retinol metabolism in Nyctibius bracteatus

Class: Cofactor metabolism. Proteins placed by automatic annotation (unreviewed entries).

Member: NADP-retinol dehydrogenase (EC 1.1.1.300). Genes: Rdh10 (NYCBRA_R05486, A0A7K8TDY9)
  all-trans-retinol + NADP(+) = all-trans-retinal + NADPH + H(+) [RHEA:25033]
